A KEGG organism pathway
Organism: Streptomyces angustmyceticus (Prokaryotes > Bacteria > Actinomycetota > Streptomyces)
Derived from the reference map by orthology, which does not show that the pathway is active here.

[Reaction sequence 1]
(1) Pyruvate => (S)-2-Acetolactate. (S)-2-Acetolactate + CO2 <=> 2 Pyruvate (R00226, EC 2.2.1.6). Catalysed by acetolactate synthase I/II/III large subunit: K7396_10740, K7396_13255, K7396_18425, K7396_23375; acetolactate synthase I/III small subunit: ilvN (K7396_10735).
(2) (S)-2-Acetolactate <=> 3-Hydroxy-3-methyl-2-oxobutanoic acid (R05071, EC 1.1.1.86). Catalysed by ketol-acid reductoisomerase: ilvC (K7396_10730).
(3) 3-Hydroxy-3-methyl-2-oxobutanoic acid <=> (R)-2,3-Dihydroxy-3-methylbutanoate. (R)-2,3-Dihydroxy-3-methylbutanoate + NADP+ <=> 3-Hydroxy-3-methyl-2-oxobutanoic acid + NADPH + H+ (R04440, EC 1.1.1.86). Catalysed by ketol-acid reductoisomerase: ilvC.
- Alternative to steps 2-3: (S)-2-Acetolactate => (R)-2,3-Dihydroxy-3-methylbutanoate. (R)-2,3-Dihydroxy-3-methylbutanoate + NADP+ <=> (S)-2-Acetolactate + NADPH + H+ (R04439, EC 1.1.1.86). Catalysed by ketol-acid reductoisomerase: ilvC.
(4) (R)-2,3-Dihydroxy-3-methylbutanoate => 3-Methyl-2-oxobutanoic acid. (R)-2,3-Dihydroxy-3-methylbutanoate <=> 3-Methyl-2-oxobutanoic acid + H2O (R04441, EC 4.2.1.9). Catalysed by dihydroxy-acid dehydratase: ilvD (K7396_15605).
(5) 3-Methyl-2-oxobutanoic acid => L-Valine. L-Valine + 2-Oxoglutarate <=> 3-Methyl-2-oxobutanoic acid + L-Glutamate (R01214, EC 2.6.1.42). Catalysed by branched-chain amino acid aminotransferase: K7396_10675, K7396_29340.
(6) New starting compound: 2-Oxobutanoate => (S)-2-Aceto-2-hydroxybutanoate. Pyruvate + 2-Oxobutanoate <=> (S)-2-Aceto-2-hydroxybutanoate + CO2 (R08648, EC 2.2.1.6). Catalysed by acetolactate synthase I/II/III large subunit: K7396_10740, K7396_13255, K7396_18425, K7396_23375; acetolactate synthase I/III small subunit: ilvN.
(7) (S)-2-Aceto-2-hydroxybutanoate <=> (R)-3-Hydroxy-3-methyl-2-oxopentanoate (R05069, EC 1.1.1.86). Catalysed by ketol-acid reductoisomerase: ilvC.
(8) (R)-3-Hydroxy-3-methyl-2-oxopentanoate <=> (R)-2,3-Dihydroxy-3-methylpentanoate. (R)-2,3-Dihydroxy-3-methylpentanoate + NADP+ <=> (R)-3-Hydroxy-3-methyl-2-oxopentanoate + NADPH + H+ (R05068, EC 1.1.1.86). Catalysed by ketol-acid reductoisomerase: ilvC.
(9) (R)-2,3-Dihydroxy-3-methylpentanoate => (S)-3-Methyl-2-oxopentanoic acid. (R)-2,3-Dihydroxy-3-methylpentanoate <=> (S)-3-Methyl-2-oxopentanoic acid + H2O (R05070, EC 4.2.1.9). Catalysed by dihydroxy-acid dehydratase: ilvD.
(10) (S)-3-Methyl-2-oxopentanoic acid => L-Isoleucine. L-Isoleucine + 2-Oxoglutarate <=> (S)-3-Methyl-2-oxopentanoic acid + L-Glutamate (R02199, EC 2.6.1.42). Catalysed by branched-chain amino acid aminotransferase: K7396_10675, K7396_29340.

[Reaction sequence 2]
(1) 3-Methyl-2-oxobutanoic acid + Acetyl-CoA => alpha-Isopropylmalate. alpha-Isopropylmalate + CoA <=> Acetyl-CoA + 3-Methyl-2-oxobutanoic acid + H2O (R01213, EC 2.3.3.13). Catalysed by 2-isopropylmalate synthase: cimA (K7396_10640), leuA (K7396_24330), cimA (K7396_04385).
(2) alpha-Isopropylmalate <=> (2R,3S)-3-Isopropylmalate. alpha-Isopropylmalate <=> 2-Isopropylmaleate + H2O (R03968, EC 4.2.1.33). Catalysed by 3-isopropylmalate/(R)-2-methylmalate dehydratase large subunit: leuC (K7396_10520); 3-isopropylmalate/(R)-2-methylmalate dehydratase small subunit: leuD (K7396_10515). Then: (2R,3S)-3-Isopropylmalate <=> 2-Isopropylmaleate + H2O (R04001, EC 4.2.1.33). Catalysed by 3-isopropylmalate/(R)-2-methylmalate dehydratase large subunit: leuC; 3-isopropylmalate/(R)-2-methylmalate dehydratase small subunit: leuD.
(3) (2R,3S)-3-Isopropylmalate => 4-Methyl-2-oxopentanoate. (2R,3S)-3-Isopropylmalate + NAD+ <=> (2S)-2-Isopropyl-3-oxosuccinate + NADH + H+ (R04426, EC 1.1.1.85). Catalysed by 3-isopropylmalate dehydrogenase: K7396_10680. Then: 4-Methyl-2-oxopentanoate + CO2 <=> (2S)-2-Isopropyl-3-oxosuccinate (R01652). Non-enzymatic.

[Reaction sequence 3 (genes listed for only part of it)]
(1) Pyruvate => (R)-2-Methylmalate. Reaction R07399. No gene is listed for this step.
(2) (R)-2-Methylmalate => 2-Methylmaleate. (R)-2-Methylmalate <=> 2-Methylmaleate + H2O (R03896, EC 4.2.1.35). Catalysed by 3-isopropylmalate/(R)-2-methylmalate dehydratase large subunit: leuC; 3-isopropylmalate/(R)-2-methylmalate dehydratase small subunit: leuD.
(3) 2-Methylmaleate => D-erythro-3-Methylmalate. 2-Methylmaleate + H2O <=> D-erythro-3-Methylmalate (R03898, EC 4.2.1.35). Catalysed by 3-isopropylmalate/(R)-2-methylmalate dehydratase large subunit: leuC; 3-isopropylmalate/(R)-2-methylmalate dehydratase small subunit: leuD.
(4) D-erythro-3-Methylmalate => 2-Oxobutanoate. 2-Oxobutanoate + CO2 + NADH + H+ <=> D-erythro-3-Methylmalate + NAD+ (R00994, EC 1.1.1.85). Catalysed by 3-isopropylmalate dehydrogenase: K7396_10680.

[Further reactions]
- L-Threonine => 2-Oxobutanoate. L-Threonine <=> 2-Oxobutanoate + Ammonia (R00996, EC 4.3.1.19). Catalysed by threonine dehydratase: ilvA (K7396_13365).
- 3-Methyl-2-oxobutanoic acid <=> L-Valine. L-Valine + Pyruvate <=> 3-Methyl-2-oxobutanoic acid + L-Alanine (R01215, EC 2.6.1.66). Catalysed by alanine-synthesizing transaminase: K7396_05810, K7396_13200.
- L-Leucine <=> 4-Methyl-2-oxopentanoate. L-Leucine + 2-Oxoglutarate <=> 4-Methyl-2-oxopentanoate + L-Glutamate (R01090, EC 2.6.1.42). Catalysed by branched-chain amino acid aminotransferase: K7396_10675, K7396_29340.

This pathway is Valine, leucine and isoleucine biosynthesis - Streptomyces angustmyceticus.
KEGG pathway sanu00290
Class: Metabolism > Amino acid metabolism

[Modules complete in this genome]
- Valine/isoleucine biosynthesis, pyruvate => valine / 2-oxobutanoate => isoleucine (M00019)
- Isoleucine biosynthesis, threonine => 2-oxobutanoate => isoleucine (M00570)
- Leucine biosynthesis, 2-oxoisovalerate => 2-oxoisocaproate (M00432)
